# Plant reproduction > flowering > floral meristem identity control > AP3-PISTILLATA organ-identity heterodimer

Organism: Zea mays
Source: MapMan bin assignment (MapMan store resource 537)

Plant reproduction > flowering > floral meristem identity control > AP3-PISTILLATA organ-identity heterodimer > component AP3 (1):
LOC541799

Plant reproduction > flowering > floral meristem identity control > AP3-PISTILLATA organ-identity heterodimer > component PISTILLATA (2):
LOC542019 LOC542020

Identifier: 28.1.4.4
Parent bin: Plant reproduction > flowering > floral meristem identity control
Child terms with annotated genes: Plant reproduction > flowering > floral meristem identity control > AP3-PISTILLATA organ-identity heterodimer > component AP3 (1); Plant reproduction > flowering > floral meristem identity control > AP3-PISTILLATA organ-identity heterodimer > component PISTILLATA (2)
